# Folate transport and metabolism - Pseudoxanthomonas daejeonensis
KEGG pathway pdd04981
Organism: Pseudoxanthomonas daejeonensis (Prokaryotes > Bacteria > other Gammaproteobacteria > Pseudoxanthomonas)
Derived from the reference map by orthology, which does not show that the pathway is active here.
Only part of this genome's gene assignments is listed here.
Class: Organismal Systems > Digestive system

Genes:
* MNQ95_03205: dihydrofolate reductase [K00287; EC 1.5.1.3]
* metH (MNQ95_12960): methionine synthase [K00548; EC 2.1.1.13]
* MNQ95_12965: homocysteine S-methyltransferase family protein [K00548; EC 2.1.1.13]
* MNQ95_03210: thymidylate synthase [K00560; EC 2.1.1.45]
* MNQ95_10000: serine hydroxymethyltransferase [K00600; EC 2.1.2.1]
* MNQ95_03710: 5-formyltetrahydrofolate cyclo-ligase [K01934; EC 6.3.3.2]
